Purine salvage in Sediminibacillus dalangtanensis DP4-553-S

Genome GCF_017792025.1 (Bacilli); 4 of 5 orthologous groups present.

- DeoD, Purine-nucleoside phosphorylase (COG0813; EC 2.4.2.1): ERJ70_RS13370 (WP_209365328.1, 235 aa)
- XapA, Purine nucleoside phosphorylase (COG0005; EC 2.4.2.1): ERJ70_RS10720 (WP_209364888.1, 272 aa)
- Apt, Adenine/guanine phosphoribosyltransferases (COG0503; EC 2.4.2.7): ERJ70_RS11955 (WP_209365086.1, 170 aa), ERJ70_RS15875 (WP_209365760.1, 197 aa), ERJ70_RS19515 (WP_209366366.1, 274 aa)
- HptA, Hypoxanthine-guanine phosphoribosyltransferase (COG0634; EC 2.4.2.8): ERJ70_RS19685 (WP_209366395.1, 180 aa)
Not found in this genome: Hpt1 (COG2236)
